Pathway: Colorectal cancer - Macaca nemestrina (pig-tailed macaque)
KEGG pathway mni05210
Organism: Macaca nemestrina (pig-tailed macaque) (Eukaryotes > Animals > Mammals > Primates)
The steps and any description are KEGG's general ones. This genome's genes are matched to them by orthology.
Class: Human Diseases > Cancer: specific types

[Interactions and regulation (reference wiring, genes placed by orthology)]
- GSK3B has lost its interaction with CTNNB1.
- CTNNB1 activates TCF7 group (TCF7, TCF7L1, TCF7L2, LEF1).
- TCF7 group induces expression of BIRC5, MYC and CCND1.
- KRAS activates PIK3CB group (PIK3CB, PIK3CD, PIK3CA, PIK3R1, PIK3R2, PIK3R3), BRAF/RAF1/ARAF and RALGDS group (RALGDS, 105464191 [RALGDS], 105464203 [RALGDS], 105480640 [RALGDS], 105497377 [RALGDS], 105497421 [RALGDS], 112422941 [RALGDS]).
- PIK3CB group activates AKT3/AKT1/AKT2.
- AKT3/AKT1/AKT2 phosphorylates GSK3B, BAD and CASP9.
- BRAF/RAF1/ARAF phosphorylates MAP2K1/MAP2K2.
- MAP2K1/MAP2K2 phosphorylates MAPK1/MAPK3.
- MAPK1/MAPK3 phosphorylates JUN, FOS and MYC.
- MYC induces expression of CCND1.
- FOS induces expression of CCND1.
- JUN induces expression of CCND1.
- RALGDS group activates RALA/RALB.
- RALA/RALB activates RAC1 group (RAC1, RAC2, RAC3, RHOA).
- RAC1 group activates MAPK10/MAPK9/MAPK8.
- The complex of TGFBR1 + TGFBR2 has lost its interaction with SMAD2/SMAD3.
- SMAD2/SMAD3 binds SMAD4.
- CASP3/105492342 [CASP3] activates DCC.
- DCC has lost its interaction with the complex of CASP9 + APPL1.
- The complex of CASP9 + APPL1 has lost its interaction with CASP3/105492342 [CASP3].
- BAX inhibits BCL2.
- EGF activates EGFR.
- EGFR activates GRB2.
- EGFR indirectly activates PIK3CB group.
- GRB2 activates SOS1/SOS2.
- SOS1/SOS2 activates HRAS/KRAS/NRAS.
- HRAS/KRAS/NRAS activates BRAF/RAF1/ARAF.
- BRAF/RAF1/ARAF activates MAP2K1/MAP2K2 by phosphorylation.
- MAP2K1/MAP2K2 activates MAPK1/MAPK3 by phosphorylation.
- PIK3CB group activates Phosphatidylinositol-3,4,5-trisphosphate.
- Phosphatidylinositol-3,4,5-trisphosphate activates AKT3/AKT1/AKT2.
- AKT3/AKT1/AKT2 activates MTOR.
- MTOR activates RPS6KB2/RPS6KB1.
- BCL2L11 inhibits BCL2.
- BAD inhibits BCL2.
- BBC3 inhibits BCL2.
- TP53 has lost its interaction with CDKN1A, GADD45B/GADD45A/GADD45G, BAX, BAK1, DDB2 and POLK.
- TGFA activates EGFR.
- EREG activates EGFR.
- AREG activates EGFR.

[Genes]
- PIK3CB (105469947): phosphatidylinositol 4,5-bisphosphate 3-kinase catalytic subunit beta isoform isoform X1 [K00922; EC 2.7.1.153]
- PIK3CD (105478978): phosphatidylinositol 4,5-bisphosphate 3-kinase catalytic subunit delta isoform isoform X1 [K00922; EC 2.7.1.153]
- PIK3CA (105489973): phosphatidylinositol 4,5-bisphosphate 3-kinase catalytic subunit alpha isoform [K00922; EC 2.7.1.153]
- APC2 (105486099): adenomatous polyposis coli protein 2 isoform X1 [K02085]
- APC (105499964): adenomatous polyposis coli protein isoform X1 [K02085]
- CTNNB1 (105480261): catenin beta-1 isoform X1 [K02105]
- AXIN1 (105485918): axin 1 [K02157]
- BAD (105469512): bcl2-associated agonist of cell death [K02158]
- BAX (105478665): apoptosis regulator BAX isoform X1 [K02159]
- BCL2 (105477002): apoptosis regulator Bcl-2 [K02161]
- CASP3 (105466747): LOW QUALITY PROTEIN: caspase-3 [K02187; EC 3.4.22.56]
- 105492342: caspase-3-like isoform X1 [K02187; EC 3.4.22.56]
- TCF7 (105467144): transcription factor 7 [K02620]
- PIK3R1 (105475205): phosphatidylinositol 3-kinase regulatory subunit alpha isoform X1 [K02649]
- PIK3R2 (105488082): LOW QUALITY PROTEIN: phosphatidylinositol 3-kinase regulatory subunit beta [K02649]
- PIK3R3 (105494953): LOW QUALITY PROTEIN: phosphatidylinositol 3-kinase regulatory subunit gamma [K02649]
- HRAS (105494134): GTPase HRas isoform X1 [K02833]
- GSK3B (105470323): glycogen synthase kinase-3 beta isoform X1 [K03083; EC 2.7.11.26]
- SOS1 (105465416): son of sevenless homolog 1 [K03099]
- SOS2 (105481847): LOW QUALITY PROTEIN: son of sevenless homolog 2 [K03099]
- POLK (105475129): DNA polymerase kappa isoform X1 [K03511; EC 2.7.7.7]
- EGF (105486254): pro-epidermal growth factor isoform X1 [K04357]
- EGFR (105493061): epidermal growth factor receptor isoform X1 [K04361; EC 2.7.10.1]
- GRB2 (105469160): growth factor receptor-bound protein 2 [K04364]
- BRAF (105471274): serine/threonine-protein kinase B-raf isoform X1 [K04365; EC 2.7.11.1]
- RAF1 (105477727): RAF proto-oncogene serine/threonine-protein kinase isoform X1 [K04366; EC 2.7.11.1]
- MAP2K1 (105488275): dual specificity mitogen-activated protein kinase kinase 1 [K04368; EC 2.7.12.2]
- MAP2K2 (105485357): dual specificity mitogen-activated protein kinase kinase 2 isoform X1 [K04369; EC 2.7.12.2]
- MAPK1 (105480656): LOW QUALITY PROTEIN: mitogen-activated protein kinase 1 [K04371; EC 2.7.11.24]
- MAPK3 (105482882): mitogen-activated protein kinase 3 [K04371; EC 2.7.11.24]
- MYC (105492792): myc proto-oncogene protein isoform X1 [K04377]
- FOS (105495778): proto-oncogene c-Fos [K04379]
- AXIN2 (105469022): axin-2 isoform X1 [K04385]
- TGFBR2 (105470963): TGF-beta receptor type-2 isoform X1 [K04388; EC 2.7.11.30]
- RAC1 (105497946): ras-related C3 botulinum toxin substrate 1 isoform X1 [K04392]
- CASP9 (105473212): caspase-9 [K04399; EC 3.4.22.62]
- GADD45B (105485789): growth arrest and DNA damage-inducible protein GADD45 beta [K04402]
- GADD45A (105498437): growth arrest and DNA damage-inducible protein GADD45 alpha [K04402]
- GADD45G (105498812): growth arrest and DNA damage-inducible protein GADD45 gamma [K04402]
- MAPK10 (105479668): mitogen-activated protein kinase 10 isoform X1 [K04440; EC 2.7.11.24]
- MAPK9 (105484084): mitogen-activated protein kinase 9 [K04440; EC 2.7.11.24]
- MAPK8 (105486663): mitogen-activated protein kinase 8 isoform X1 [K04440; EC 2.7.11.24]
- JUN (105495146): transcription factor AP-1 [K04448]
- TP53 (105473688): cellular tumor antigen p53 [K04451]
- AKT3 (105474669): RAC-gamma serine/threonine-protein kinase isoform X1 [K04456; EC 2.7.11.1]
- AKT1 (105489842): RAC-alpha serine/threonine-protein kinase [K04456; EC 2.7.11.1]
- AKT2 (105495343): RAC-beta serine/threonine-protein kinase isoform X1 [K04456; EC 2.7.11.1]
- TCF7L1 (105465371): transcription factor 7-like 1 [K04490]
- TCF7L2 (105467983): transcription factor 7-like 2 [K04491]
- LEF1 (105486288): lymphoid enhancer-binding factor 1 [K04492]
- SMAD2 (105489370): mothers against decapentaplegic homolog 2 isoform X1 [K04500]
- SMAD4 (105489417): mothers against decapentaplegic homolog 4 [K04501]
- CCND1 (105469727): G1/S-specific cyclin-D1 [K04503]
- RHOA (105480439): transforming protein RhoA [K04513]
- TGFBR1 (105477209): TGF-beta receptor type-1 isoform X1 [K04674; EC 2.7.11.30]
- RPS6KB2 (105469679): ribosomal protein S6 kinase beta-2 isoform X1 [K04688; EC 2.7.11.1]
- RPS6KB1 (105476846): ribosomal protein S6 kinase beta-1 isoform X1 [K04688; EC 2.7.11.1]
- CDKN1A (105474528): cyclin-dependent kinase inhibitor 1 [K06625]
- DCC (105489423): deleted in colorectal carcinoma [K06765]
- MTOR (105473151): LOW QUALITY PROTEIN: serine/threonine-protein kinase mTOR [K07203; EC 2.7.11.1]
- KRAS (105492133): GTPase KRas isoform X1 [K07827]
- NRAS (105479146): GTPase NRas [K07828]
- RALA (105497757): ras-related protein Ral-A [K07834]
- RALB (105492471): ras-related protein Ral-B isoform X1 [K07835]
- RAC2 (105464493): ras-related C3 botulinum toxin substrate 2 [K07860]
- RAC3 (105469394): ras-related C3 botulinum toxin substrate 3 [K07861]
- BIRC5 (105469239): baculoviral IAP repeat-containing protein 5 isoform X1 [K08731]
- RALGDS (105464075): ral guanine nucleotide dissociation stimulator isoform X1 [K08732]
- 105464191: ral-GDS-related protein-like [K08732]
- 105464203: ral guanine nucleotide dissociation stimulator-like [K08732]
- 105480640: ral-GDS-related protein-like [K08732]
- 105497377: LOW QUALITY PROTEIN: ral-GDS-related protein-like [K08732]
- 105497421: ral-GDS-related protein-like [K08732]
- 112422941: ral guanine nucleotide dissociation stimulator-like [K08732]
- APPL1 (105482612): DCC-interacting protein 13 alpha [K08733]
- MLH1 (105480174): DNA mismatch repair protein Mlh1 isoform X1 [K08734]
- MSH2 (105464985): DNA mismatch repair protein Msh2 [K08735]
- MSH3 (105475067): DNA mismatch repair protein Msh3 isoform X1 [K08736]
- MSH6 (105464990): DNA mismatch repair protein Msh6 isoform X1 [K08737]
- CYCS (105475711): cytochrome c [K08738]
- 105477037: cytochrome c [K08738]
- 105477715: cytochrome c [K08738]
- 105485043: cytochrome c [K08738]
- 105486922: cytochrome c [K08738]
- 105487609: cytochrome c [K08738]
- 105491771: cytochrome c [K08738]
- 105495023: cytochrome c [K08738]
- 105495842: cytochrome c [K08738]
- 105497820: cytochrome c [K08738]
- 112428088: cytochrome c [K08738]
- TGFA (105465222): protransforming growth factor alpha [K08774]
- ARAF (105463916): serine/threonine-protein kinase A-Raf isoform X1 [K08845; EC 2.7.11.1]
- AREG (105477282): amphiregulin isoform X1 [K09782]
- EREG (105477283): proepiregulin [K09784]
- BBC3 (105478601): bcl-2-binding component 3 [K10132]
- DDB2 (105471678): DNA damage-binding protein 2 isoform X1 [K10140]
- TGFB1 (105495300): transforming growth factor beta-1 [K13375]
- TGFB2 (105493507): transforming growth factor beta-2 isoform X1 [K13376]
- TGFB3 (105495762): transforming growth factor beta-3 [K13377]
- BAK1 (105474465): bcl-2 homologous antagonist/killer isoform X1 [K14021]
- BCL2L11 (105471817): bcl-2-like protein 11 isoform X1 [K16341]
- SMAD3 (105488126): mothers against decapentaplegic homolog 3 isoform X1 [K23605]
